MapMan bin: Photosynthesis > photophosphorylation > photosystem II > photosynthetic acclimation > non-photochemical quenching (NPQ) > qE/qZ-type quenching > xanthophyll cycle > violaxanthin de-epoxidase (VDE)
Species: Chenopodium quinoa
Database: MapMan bin assignment (PLAZA 5.0)
Identifier: 1.1.1.5.3.1.2.1
Parent bin: Photosynthesis > photophosphorylation > photosystem II > photosynthetic acclimation > non-photochemical quenching (NPQ) > qE/qZ-type quenching > xanthophyll cycle

Genes assigned to this bin (2):
- AUR62005294
- LOC110736759 (violaxanthin de-epoxidase, chloroplastic)
